IMP biosynthesis via de novo pathway in Alicyclobacillus acidocaldarius subsp. acidocaldarius DSM 446

Class: Purine metabolism. Proteins placed by automatic annotation (unreviewed entries).

Sub-pathway: IMP from 5-formamido-1-(5-phospho-D-ribosyl)imidazole-4-carboxamide
Step 1 of 1: IMP cyclohydrolase (EC 3.5.4.10); phosphoribosylaminoimidazolecarboxamide formyltransferase (EC 2.1.2.3). Genes: purH (Aaci_0400, C8WS25)
  IMP + H2O = 5-formamido-1-(5-phospho-D-ribosyl)imidazole-4-carboxamide [RHEA:18445]
  (6R)-10-formyltetrahydrofolate + 5-amino-1-(5-phospho-beta-D-ribosyl)imidazole-4-carboxamide = 5-formamido-1-(5-phospho-D-ribosyl)imidazole-4-carboxamide + (6S)-5,6,7,8-tetrahydrofolate [RHEA:22192]

Sub-pathway: N(1)-(5-phospho-D-ribosyl)glycinamide from 5-phospho-alpha-D-ribose 1-diphosphate
Step 1 of 2: amidophosphoribosyltransferase (EC 2.4.2.14). Genes: purF (Aaci_0398, C8WS23)
  5-phospho-beta-D-ribosylamine + L-glutamate + diphosphate = 5-phospho-alpha-D-ribose 1-diphosphate + L-glutamine + H2O [RHEA:14905]
Step 2 of 2: phosphoribosylamine--glycine ligase (EC 6.3.4.13). Genes: purD (Aaci_0401, C8WS26)
  5-phospho-beta-D-ribosylamine + glycine + ATP = N(1)-(5-phospho-beta-D-ribosyl)glycinamide + ADP + phosphate + H(+) [RHEA:17453]

Sub-pathway: N(2)-formyl-N(1)-(5-phospho-D-ribosyl)glycinamide from N(1)-(5-phospho-D-ribosyl)glycinamide (10-formyl THF route)
Step 1 of 1: phosphoribosylglycinamide formyltransferase 1 (EC 2.1.2.2). Genes: purN (Aaci_0218, C8WQV3)
  N(1)-(5-phospho-beta-D-ribosyl)glycinamide + (6R)-10-formyltetrahydrofolate = N(2)-formyl-N(1)-(5-phospho-beta-D-ribosyl)glycinamide + (6S)-5,6,7,8-tetrahydrofolate + H(+) [RHEA:15053]

Sub-pathway: 5-amino-1-(5-phospho-D-ribosyl)imidazole from N(2)-formyl-N(1)-(5-phospho-D-ribosyl)glycinamide
Step 1 of 2: phosphoribosylformylglycinamidine synthase (EC 6.3.5.3). Genes: purS (Aaci_0395, C8WS20), purL (Aaci_0397, C8WS22)
  N(2)-formyl-N(1)-(5-phospho-beta-D-ribosyl)glycinamide + L-glutamine + ATP + H2O = 2-formamido-N(1)-(5-O-phospho-beta-D-ribosyl)acetamidine + L-glutamate + ADP + phosphate + H(+) [RHEA:17129]
Step 1 of 2: phosphoribosylformylglycinamidine synthase (EC 6.3.5.3); glutaminase (EC 3.5.1.2). Genes: purQ (Aaci_0396, C8WS21)
  N(2)-formyl-N(1)-(5-phospho-beta-D-ribosyl)glycinamide + L-glutamine + ATP + H2O = 2-formamido-N(1)-(5-O-phospho-beta-D-ribosyl)acetamidine + L-glutamate + ADP + phosphate + H(+) [RHEA:17129]
  L-glutamine + H2O = L-glutamate + NH4(+) [RHEA:15889]
Step 2 of 2: phosphoribosylformylglycinamidine cyclo-ligase (EC 6.3.3.1). Genes: purM (Aaci_0399, C8WS24)
  2-formamido-N(1)-(5-O-phospho-beta-D-ribosyl)acetamidine + ATP = 5-amino-1-(5-phospho-beta-D-ribosyl)imidazole + ADP + phosphate + H(+) [RHEA:23032]

Sub-pathway: 5-amino-1-(5-phospho-D-ribosyl)imidazole-4-carboxylate from 5-amino-1-(5-phospho-D-ribosyl)imidazole (N5-CAIR route)
Step 1 of 2: 5-(carboxyamino)imidazole ribonucleotide synthase (EC 6.3.4.18). Genes: purK (Aaci_2132, C8WQJ6)
  5-amino-1-(5-phospho-beta-D-ribosyl)imidazole + hydrogencarbonate + ATP = 5-carboxyamino-1-(5-phospho-D-ribosyl)imidazole + ADP + phosphate + 2 H(+) [RHEA:19317]
Step 2 of 2: 5-(carboxyamino)imidazole ribonucleotide mutase (EC 5.4.99.18). Genes: purE (Aaci_2133, C8WQJ7)
  5-carboxyamino-1-(5-phospho-D-ribosyl)imidazole + H(+) = 5-amino-1-(5-phospho-D-ribosyl)imidazole-4-carboxylate [RHEA:13193]

Sub-pathway: 5-amino-1-(5-phospho-D-ribosyl)imidazole-4-carboxamide from 5-amino-1-(5-phospho-D-ribosyl)imidazole-4-carboxylate
Step 1 of 2: phosphoribosylaminoimidazolesuccinocarboxamide synthase (EC 6.3.2.6). Genes: purC (Aaci_0394, C8WS19)
  5-amino-1-(5-phospho-D-ribosyl)imidazole-4-carboxylate + L-aspartate + ATP = (2S)-2-[5-amino-1-(5-phospho-beta-D-ribosyl)imidazole-4-carboxamido]succinate + ADP + phosphate + 2 H(+) [RHEA:22628]
Step 2 of 2: adenylosuccinate lyase (EC 4.3.2.2). Genes: Aaci_0393 (C8WS18)
  N(6)-(1,2-dicarboxyethyl)-AMP = fumarate + AMP [RHEA:16853]
  (2S)-2-[5-amino-1-(5-phospho-beta-D-ribosyl)imidazole-4-carboxamido]succinate = 5-amino-1-(5-phospho-beta-D-ribosyl)imidazole-4-carboxamide + fumarate [RHEA:23920]

Sub-pathway: formate from 10-formyl-5,6,7,8-tetrahydrofolate
Step 1 of 1: formyltetrahydrofolate deformylase (EC 3.5.1.10). Genes: purU (Aaci_2419, C8WSE1)
  (6R)-10-formyltetrahydrofolate + H2O = (6S)-5,6,7,8-tetrahydrofolate + formate + H(+) [RHEA:19833]
